Organism: Physcomitrium patens
Source: MapMan bin assignment (PLAZA 5.0)

Genes assigned to this bin (1):
- LOC112282043 (uncharacterized LOC112282043)

MapMan bin: Coenzyme metabolism > phylloquinone biosynthesis > 2-phytyl-1,4-naphthoquinone methyltransferase (MenG)
Identifier: 7.14.8
Parent bin: Coenzyme metabolism > phylloquinone biosynthesis
